A KEGG organism pathway
Organism: Sphingomonas aerolata (Prokaryotes > Bacteria > Alphaproteobacteria > Sphingomonas)
Derived from the reference map by orthology, which does not show that the pathway is active here.

Reaction sequence 1
(1) L-Serine <=> O-Acetyl-L-serine. L-Serine + Acetyl-CoA <=> O-Acetyl-L-serine + CoA (R00586, EC 2.3.1.30). Catalysed by serine O-acetyltransferase: NEF64_04790.
(2) O-Acetyl-L-serine + Hydrogen sulfide => L-Cysteine. O-Acetyl-L-serine + Hydrogen sulfide <=> L-Cysteine + Acetate (R00897, EC 2.5.1.47). Catalysed by cysteine synthase: cysK (NEF64_11980), NEF64_14665.

Reaction sequence 2 (genes listed for only part of it)
(1) L-Aspartate => 4-Phospho-L-aspartate. ATP + L-Aspartate <=> ADP + 4-Phospho-L-aspartate (R00480, EC 2.7.2.4). Catalysed by aspartate kinase: NEF64_03210.
(2) 4-Phospho-L-aspartate => L-Aspartate 4-semialdehyde. L-Aspartate 4-semialdehyde + Orthophosphate + NADP+ <=> 4-Phospho-L-aspartate + NADPH + H+ (R02291, EC 1.2.1.11). Catalysed by aspartate-semialdehyde dehydrogenase: NEF64_12030.
(3) L-Aspartate 4-semialdehyde <=> L-Homoserine. L-Homoserine + NAD+ <=> L-Aspartate 4-semialdehyde + NADH + H+ (R01773, EC 1.1.1.3). Catalysed by homoserine dehydrogenase: NEF64_16505. Alternatively: L-Homoserine + NADP+ <=> L-Aspartate 4-semialdehyde + NADPH + H+ (R01775, EC 1.1.1.3). Catalysed by homoserine dehydrogenase: NEF64_16505.
(4) L-Homoserine <=> O-Succinyl-L-homoserine. Succinyl-CoA + L-Homoserine <=> CoA + O-Succinyl-L-homoserine (R01777, EC 2.3.1.46). Catalysed by homoserine O-acetyltransferase/O-succinyltransferase: NEF64_01500.
(5) O-Succinyl-L-homoserine => L-Cystathionine. Reaction R03260. No gene is listed for this step.
(6) From the product of step 3: L-Homoserine => O-Phospho-L-homoserine. Reaction R01771. No gene is listed for this step.
(7) O-Phospho-L-homoserine => L-Cystathionine. Reaction R13363. No gene is listed for this step.
(8) L-Cystathionine => L-Homocysteine. L-Cystathionine + H2O <=> L-Homocysteine + Ammonia + Pyruvate (R01286, EC 4.4.1.13). Catalysed by cysteine-S-conjugate beta-lyase: metC (NEF64_15365).
(9) L-Homocysteine => L-Methionine. 5-Methyltetrahydrofolate + L-Homocysteine <=> Tetrahydrofolate + L-Methionine (R00946, EC 2.1.1.13). Catalysed by 5-methyltetrahydrofolate--homocysteine methyltransferase: metH (NEF64_05225), NEF64_05220.

Reaction sequence 3 (genes listed for only part of it)
(1) L-Methionine => S-Adenosyl-L-methionine. Orthophosphate + Diphosphate + S-Adenosyl-L-methionine <=> ATP + L-Methionine + H2O (R00177, EC 2.5.1.6). Catalysed by S-adenosylmethionine synthetase: metK (NEF64_16220).
(2) S-Adenosyl-L-methionine => S-Adenosyl-L-homocysteine. Reaction R04858. No gene is listed for this step.
(3) S-Adenosyl-L-homocysteine => L-Homocysteine. S-Adenosyl-L-homocysteine + H2O <=> Adenosine + L-Homocysteine (R00192, EC 3.13.2.1). Catalysed by adenosylhomocysteinase: ahcY (NEF64_11990).
(4) L-Serine + L-Homocysteine => L-Cystathionine. Reaction R01290. No gene is listed for this step.

Further reactions
* 5'-Methylthioadenosine => S-Methyl-5-thio-D-ribose 1-phosphate. 5'-Methylthioadenosine + Orthophosphate <=> Adenine + S-Methyl-5-thio-D-ribose 1-phosphate (R01402, EC 2.4.2.28). Catalysed by 5'-methylthioadenosine phosphorylase: mtnP (NEF64_16070); purine-nucleoside/S-methyl-5'-thioadenosine phosphorylase / adenosine deaminase: pgeF (NEF64_02865).
* L-Methionine => Methanethiol. L-Methionine + H2O <=> Methanethiol + Ammonia + 2-Oxobutanoate (R00654, EC 4.4.1.11). Catalysed by methionine-gamma-lyase: NEF64_02860.
* L-Homoserine => O-Acetyl-L-homoserine. Acetyl-CoA + L-Homoserine <=> CoA + O-Acetyl-L-homoserine (R01776, EC 2.3.1.31). Catalysed by homoserine O-acetyltransferase/O-succinyltransferase: NEF64_01500.
* 2-Oxobutanoate <=> (S)-2-Aminobutanoate. (S)-2-Aminobutanoate + 2-Oxoglutarate <=> 2-Oxobutanoate + L-Glutamate (R10991, EC 2.6.1.42). Catalysed by branched-chain amino acid aminotransferase: NEF64_11770.
* (S)-2-Aminobutanoate => gamma-L-Glutamyl-L-2-aminobutyrate. ATP + L-Glutamate + (S)-2-Aminobutanoate <=> ADP + Orthophosphate + gamma-L-Glutamyl-L-2-aminobutyrate (R10993, EC 6.3.2.2). Catalysed by glutamate---cysteine ligase: NEF64_04085.
* gamma-L-Glutamyl-L-2-aminobutyrate => Ophthalmate. ATP + gamma-L-Glutamyl-L-2-aminobutyrate + Glycine <=> ADP + Orthophosphate + Ophthalmate (R10994, EC 6.3.2.3). Catalysed by glutathione synthase: gshB (NEF64_15000).
* O-Succinyl-L-homoserine => L-Homocysteine. O-Succinyl-L-homoserine + Hydrogen sulfide <=> L-Homocysteine + Succinate (R01288, EC 2.5.1.-). Catalysed by O-succinylhomoserine sulfhydrylase: NEF64_14825.
* L-Cysteine <=> Pyruvate. L-Cysteine + H2O <=> Hydrogen sulfide + Pyruvate + Ammonia (R00782, EC 4.4.1.13). Catalysed by cysteine-S-conjugate beta-lyase: metC.
* 3-Sulfino-L-alanine => 3-Sulfinylpyruvate. 3-Sulfino-L-alanine + 2-Oxoglutarate <=> 3-Sulfinylpyruvate + L-Glutamate (R02619, EC 2.6.1.1). Catalysed by aspartate aminotransferase: NEF64_02030.
* Mercaptopyruvate => Pyruvate. Mercaptopyruvate + Thioredoxin <=> Hydrogen sulfide + Pyruvate + Thioredoxin disulfide (R03105, EC 2.8.1.2). Catalysed by thiosulfate/3-mercaptopyruvate sulfurtransferase: sseA (NEF64_15370).
* L-Cysteine <=> Mercaptopyruvate. L-Cysteine + 2-Oxoglutarate <=> Mercaptopyruvate + Glutamate (R00896, EC 2.6.1.1). Catalysed by aspartate aminotransferase: NEF64_02030.
* L-Cysteate <=> 3-Sulfopyruvate. L-Cysteate + 2-Oxoglutarate <=> 3-Sulfopyruvate + L-Glutamate (R02433, EC 2.6.1.1). Catalysed by aspartate aminotransferase: NEF64_02030.
* L-Cystine => Thiocysteine. L-Cystine + H2O <=> Pyruvate + Ammonia + Thiocysteine (R02408, EC 4.4.1.13). Catalysed by cysteine-S-conjugate beta-lyase: metC.
* O-Phospho-L-serine <=> 3-Phosphonooxypyruvate. O-Phospho-L-serine + 2-Oxoglutarate <=> 3-Phosphonooxypyruvate + L-Glutamate (R04173, EC 2.6.1.52). Catalysed by phosphoserine aminotransferase: NEF64_03825.
* 3-Phosphonooxypyruvate <=> 3-Phospho-D-glycerate. 3-Phospho-D-glycerate + NAD+ <=> 3-Phosphonooxypyruvate + NADH + H+ (R01513, EC 1.1.1.95). Catalysed by D-3-phosphoglycerate dehydrogenase / 2-oxoglutarate reductase: serA (NEF64_03830).
* O-Phospho-L-serine => L-Cysteine. O-Phospho-L-serine + Hydrogen sulfide <=> L-Cysteine + Orthophosphate (R07274, EC 2.5.1.47). Catalysed by cysteine synthase: cysK, NEF64_14665.
* L-Methionine S-oxide => L-Methionine. L-Methionine + Thioredoxin disulfide + H2O <=> L-Methionine S-oxide + Thioredoxin (R02025, EC 1.8.4.14). Catalysed by L-methionine (R)-S-oxide reductase: NEF64_05330.
* (2R)-3-Sulfolactate <=> 3-Sulfopyruvate. (2R)-3-Sulfolactate + NAD+ <=> 3-Sulfopyruvate + NADH + H+ (R07136, EC 1.1.1.37). Catalysed by malate dehydrogenase: mdh (NEF64_15655), NEF64_18420.

Name of this pathway: Cysteine and methionine metabolism - Sphingomonas aerolata
KEGG pathway saer00270
Class: Metabolism > Amino acid metabolism

Modules complete in this genome
* Cysteine biosynthesis, serine => cysteine (M00021)
